Organism: Streptomyces bungoensis. Proteins placed by automatic annotation (unreviewed entries).

Sub-pathway: dUMP from dCTP
Step 1 of 1: dCTP deaminase (dUMP-forming) (EC 3.5.4.30). Genes: dcd (AQJ66_27480, A0A101STF2)
  dCTP + 2 H2O = dUMP + NH4(+) + diphosphate [RHEA:19205]

Sub-pathway: dUMP from dCTP (dUTP route)
Step 2 of 2: dUTP diphosphatase (EC 3.6.1.23). Genes: dut (AQJ66_29890, A0A101SRT6)
  dUTP + H2O = dUMP + diphosphate + H(+) [RHEA:10248]

Pathway: dUMP biosynthesis (pyrimidine metabolism) in Streptomyces bungoensis.
